N(7)-methylguanine-tRNA biosynthesis in Anaerococcus octavius

Class: tRNA modification. Proteins placed by automatic annotation (unreviewed entries).

Member: tRNA (guanine(46)-N(7))-methyltransferase (EC 2.1.1.33). Genes: trmB (CYJ34_03035, A0A2I1M9F5)
  guanosine(46) in tRNA + S-adenosyl-L-methionine = N(7)-methylguanosine(46) in tRNA + S-adenosyl-L-homocysteine [RHEA:42708]
